Organism: Rippkaea orientalis PCC 8801. Proteins placed by automatic annotation (unreviewed entries).

Sub-pathway: 2-amino-4-hydroxy-6-hydroxymethyl-7,8-dihydropteridine diphosphate from 7,8-dihydroneopterin triphosphate
Step 3 of 4: dihydroneopterin aldolase (EC 4.1.2.25). Genes: PCC8801_0444 (B7JUG0)
  7,8-dihydroneopterin = 6-hydroxymethyl-7,8-dihydropterin + glycolaldehyde [RHEA:10540]
Step 4 of 4: 2-amino-4-hydroxy-6-hydroxymethyldihydropteridine diphosphokinase (EC 2.7.6.3). Genes: PCC8801_3168 (B7JY45), PCC8801_1439 (B7K4N1)
  6-hydroxymethyl-7,8-dihydropterin + ATP = (7,8-dihydropterin-6-yl)methyl diphosphate + AMP + H(+) [RHEA:11412]

Sub-pathway: 7,8-dihydrofolate from 2-amino-4-hydroxy-6-hydroxymethyl-7,8-dihydropteridine diphosphate and 4-aminobenzoate
Step 1 of 2: dihydropteroate synthase (EC 2.5.1.15). Genes: PCC8801_2354 (B7K2H4)
  (7,8-dihydropterin-6-yl)methyl diphosphate + 4-aminobenzoate = 7,8-dihydropteroate + diphosphate [RHEA:19949]

Pathway: tetrahydrofolate biosynthesis (cofactor biosynthesis) in Rippkaea orientalis PCC 8801.
